5-phospho-alpha-D-ribose 1-diphosphate biosynthesis in Streptobacillus felis

Class: Metabolic intermediate biosynthesis. Proteins placed by automatic annotation (unreviewed entries).

Sub-pathway: 5-phospho-alpha-D-ribose 1-diphosphate from D-ribose 5-phosphate (route I)
Step 1 of 1: ribose-phosphate diphosphokinase (EC 2.7.6.1). Genes: prs (HP397_06170, A0A7Z0T7K6)
  D-ribose 5-phosphate + ATP = 5-phospho-alpha-D-ribose 1-diphosphate + AMP + H(+) [RHEA:15609]
